One subsystem of Gut microbiome atlas model msp_0892, a genome-scale metabolic model of unclassified Lachnospiraceae (metagenomic species pangenome msp_0892): 10 reactions.
The model file names no subsystems; reactions are grouped by the subsystem or pathway that their identifiers have in BiGG, VMH, KEGG or MetaCyc, so a group may be only a fragment of its pathway.

- Phosphate + H+ + Butyryl-CoA <=> CoA + Butanoylphosphate in the cytosol. Butanoyl-CoA:orthophosphate butanoyltransferase (EC 2.3.1.19), no gene assigned.
- ADP + Butanoylphosphate => ATP + H+ + Butyrate in the cytosol. ATP:butyrate 1-phosphotransferase (EC 2.7.2.7), no gene assigned.
- NADH + H+ + 4-Oxobutanoate => NAD + 4-Hydroxybutanoate in the cytosol. 4-Hydroxybutanoate:NAD+ oxidoreductase (EC 1.1.1.61), no gene assigned.
- Acetyl-CoA + 4-Hydroxybutanoate <=> Acetate + 4-Hydroxybutyryl-CoA in the cytosol. acetyl-CoA: 4-hydroxybutanoate CoA transferase (EC 2.8.3.-), no gene assigned.
- 4-Hydroxybutyryl-CoA <=> H2O + 3-Butenoyl-CoA in the cytosol. 4-hydroxybutyryl-CoA dehydratase (EC 4.2.1.120), no gene assigned.
- 3-Butenoyl-CoA <=> Crotonyl-CoA in the cytosol. Vinylacetyl-CoA delta3-delta2-isomerase (EC 5.3.3.3), no gene assigned.
- NADH + H+ + DTYL => NAD + ACTN in the cytosol. Acetoin:NAD+ oxidoreductase (EC 1.1.1.5, 1.1.1.4), no gene assigned.
- NADH + H+ + ACTN => NAD + (S,S)-2,3-Butanediol in the cytosol. (S,S)-Butane-2,3-diol:NAD+ oxidoreductase (EC 1.1.1.76), no gene assigned.
- NADH + H+ + Butanal => NAD + n-Butanol in the cytosol. rxn02527 (EC 1.1.1.-), no gene assigned.
- NADPH + H+ + Butanal <=> NADP + n-Butanol in the cytosol. rxn02528 (EC 1.1.1.-), no gene assigned.

Subsystem: Butanoate metabolism